Glycogen biosynthesis in Reticulibacter mediterranei

Class: Glycan biosynthesis. Proteins placed by automatic annotation (unreviewed entries).

Member: glucose-1-phosphate adenylyltransferase (EC 2.7.7.27). Genes: glgC (KSF_070830, A0A8J3IUB7)
  alpha-D-glucose 1-phosphate + ATP + H(+) = ADP-alpha-D-glucose + diphosphate [RHEA:12120]
Member: starch synthase (EC 2.4.1.21). Genes: glgA_1 (KSF_012060, A0A8J3ICS8), glgA_2 (KSF_070840, A0A8J3IVP3)
  [(1->4)-alpha-D-glucosyl](n) + ADP-alpha-D-glucose = [(1->4)-alpha-D-glucosyl](n+1) + ADP + H(+) [RHEA:18189]
Other members. Genes: glgB (KSF_009650, A0A8J3N133)
